ecModel (Yeast-Species-GEMs, ec_Lachancea_fermentati_GEM): Amino sugar and nucleotide sugar metabolism
Organism: Lachancea fermentati
43 reactions and 24 genes.

reaction | equation | compartment | EC | gene rule | PMID
r_0458: galactokinase | ATP + D-galactose → ADP + alpha-D-galactose 1-phosphate + H+ | cytoplasm | 2.7.1.6 | GAL1 [A0A1G4MKZ1_LACFM] | -
r_0459No1: galactose-1-phosphate uridylyltransferase (No1) | alpha-D-galactose 1-phosphate + H+ + UTP + 2.8144e-07 prot_A0A1G4MKZ7 → diphosphate + UDP-D-galactose | cytoplasm | - | GAL7 [A0A1G4MKZ7_LACFM] | -
r_1070_REV: UDPglucose 4-epimerase (reversible) | UDP-D-galactose → UDP-D-glucose | cytoplasm | 5.1.3.2, 5.1.3.3 | GAL10 [A0A1G4ML49_LACFM] | -
r_1070: UDPglucose 4-epimerase | UDP-D-glucose → UDP-D-galactose | cytoplasm | 5.1.3.2, 5.1.3.3 | GAL10 [A0A1G4ML49_LACFM] | -
r_1071_REVNo1: UDPglucose--hexose-1-phosphate uridylyltransferase (reversible) (No1) | D-glucose 1-phosphate + UDP-D-galactose + 2.8144e-07 prot_A0A1G4MKZ7 → alpha-D-galactose 1-phosphate + UDP-D-glucose | cytoplasm | - | GAL7 [A0A1G4MKZ7_LACFM] | -
r_1071No1: UDPglucose--hexose-1-phosphate uridylyltransferase (No1) | alpha-D-galactose 1-phosphate + UDP-D-glucose + 2.8144e-07 prot_A0A1G4MKZ7 → D-glucose 1-phosphate + UDP-D-galactose | cytoplasm | - | GAL7 [A0A1G4MKZ7_LACFM] | -
r_1084No1: UTP-glucose-1-phosphate uridylyltransferase (No1) | D-glucose 1-phosphate + H+ + UTP + 2.9728e-06 prot_A0A1G4MKQ6 → diphosphate + UDP-D-glucose | cytoplasm | - | UGP1 [A0A1G4MKQ6_LACFM] | -
r_1084_REVNo1: UTP-glucose-1-phosphate uridylyltransferase (reversible) (No1) | diphosphate + UDP-D-glucose + 4.3745e-05 prot_A0A1G4MKQ6 → D-glucose 1-phosphate + H+ + UTP | cytoplasm | - | UGP1 [A0A1G4MKQ6_LACFM] | -
r_0888_REVNo1: phosphoglucomutase (reversible) (No1) | D-glucose 1-phosphate + 1.7361 prot_A0A1G4ML24 → D-glucose 6-phosphate | cytoplasm | - | PGM1 [A0A1G4ML24_LACFM] | -
r_0467No1: glucose-6-phosphate isomerase (No1) | D-glucose 6-phosphate + 2.7778e-07 prot_A0A1G4MIB5 → D-fructose 6-phosphate | cytoplasm | - | PGI1 [A0A1G4MIB5_LACFM] | -
r_0477: glutamine-fructose-6-phosphate transaminase | D-fructose 6-phosphate + L-glutamine → alpha-D-glucosamine 6-phosphate + L-glutamate | cytoplasm | 2.6.1.16 | GFA1 [A0A1G4MEY3_LACFM] | -
r_0760No1: N-acetylglucosamine-6-phosphate synthase (No1) | acetyl-CoA + alpha-D-glucosamine 6-phosphate + 7.3099e-06 prot_A0A1G4M8E3 → CoA + H+ + N-acetyl-D-glucosamine 6-phosphate | cytoplasm | - | GNA1 [A0A1G4M8E3_LACFM] | -
r_0882No1: phosphoacetylglucosamine mutase (No1) | N-acetyl-D-glucosamine 6-phosphate + 9.4482e-05 prot_A0A1G4MCE2 → N-acetyl-alpha-D-glucosamine 1-phosphate | cytoplasm | - | PCM1 [A0A1G4MCE2_LACFM] | -
r_1069: UDP-N-acetylglucosamine diphosphorylase | H+ + N-acetyl-alpha-D-glucosamine 1-phosphate + UTP → diphosphate + UDP-N-acetyl-alpha-D-glucosamine | cytoplasm | 2.7.7.23 | QRI1 [A0A1G4MDC8_LACFM] | -
r_0272: chitin synthase | UDP-N-acetyl-alpha-D-glucosamine → chitin + H+ + UDP | cytoplasm | 2.4.1.16 | CHS3 [A0A1G4ML36_LACFM] or CHS2 [YBR038W] or CHS1 [A0A1G4MJI3_LACFM] | -
r_0271: chitin deacetylase | chitin [cytoplasm] + H2O [cytoplasm] → acetate [cytoplasm] + chitosan [cell envelope] + H+ [cytoplasm] | several | 3.5.1.41 | CDA1 [YLR307W] or CDA2 [A0A1G4MKI3_LACFM] | -
r_1069_REV: UDP-N-acetylglucosamine diphosphorylase (reversible) | diphosphate + UDP-N-acetyl-alpha-D-glucosamine → H+ + N-acetyl-alpha-D-glucosamine 1-phosphate + UTP | cytoplasm | 2.7.7.23 | QRI1 [A0A1G4MDC8_LACFM] | -
r_0882_REVNo1: phosphoacetylglucosamine mutase (reversible) (No1) | N-acetyl-alpha-D-glucosamine 1-phosphate + 9.4482e-05 prot_A0A1G4MCE2 → N-acetyl-D-glucosamine 6-phosphate | cytoplasm | - | PCM1 [A0A1G4MCE2_LACFM] | -
r_0760_REVNo1: N-acetylglucosamine-6-phosphate synthase (reversible) (No1) | CoA + H+ + N-acetyl-D-glucosamine 6-phosphate + 7.3099e-06 prot_A0A1G4M8E3 → acetyl-CoA + alpha-D-glucosamine 6-phosphate | cytoplasm | - | GNA1 [A0A1G4M8E3_LACFM] | -
r_0890_REVNo1: phosphoglucosamine mutase (reversible) (No1) | alpha-D-glucosamine 6-phosphate + 9.4482e-05 prot_A0A1G4MCE2 → alpha-D-glucosamine 1-phosphate | cytoplasm | - | PCM1 [A0A1G4MCE2_LACFM] | -
r_0890No1: phosphoglucosamine mutase (No1) | alpha-D-glucosamine 1-phosphate + 9.4482e-05 prot_A0A1G4MCE2 → alpha-D-glucosamine 6-phosphate | cytoplasm | - | PCM1 [A0A1G4MCE2_LACFM] | -
r_0467_REVNo1: glucose-6-phosphate isomerase (reversible) (No1) | D-fructose 6-phosphate + 4.2735e-07 prot_A0A1G4MIB5 → D-glucose 6-phosphate | cytoplasm | - | PGI1 [A0A1G4MIB5_LACFM] | -
r_0888No1: phosphoglucomutase (No1) | D-glucose 6-phosphate + 1.7361 prot_A0A1G4ML24 → D-glucose 1-phosphate | cytoplasm | - | PGM1 [A0A1G4ML24_LACFM] | -
r_0723_REVNo1: mannose-6-phosphate isomerase (reversible) (No1) | D-fructose 6-phosphate + 1.9701e-06 prot_A0A1G4MHU5 → D-mannose 6-phosphate | cytoplasm | - | PMI40 [A0A1G4MHU5_LACFM] | -
r_0723No1: mannose-6-phosphate isomerase (No1) | D-mannose 6-phosphate + 1.3889e-05 prot_A0A1G4MHU5 → D-fructose 6-phosphate | cytoplasm | - | PMI40 [A0A1G4MHU5_LACFM] | -
r_0902_REVNo1: phosphomannomutase (reversible) (No1) | D-mannose 6-phosphate + 2.775e-05 prot_A0A1G4M7C9 → D-mannose 1-phosphate | cytoplasm | - | SEC53 [A0A1G4M7C9_LACFM] | -
r_0722: mannose-1-phosphate guanylyltransferase | D-mannose 1-phosphate + GTP + H+ → diphosphate + GDP-alpha-D-mannose | cytoplasm | 2.7.7.13 | PSA1 [A0A1G4MDD7_LACFM] | -
r_0902No1: phosphomannomutase (No1) | D-mannose 1-phosphate + 6.3131e-05 prot_A0A1G4M7C9 → D-mannose 6-phosphate | cytoplasm | - | SEC53 [A0A1G4M7C9_LACFM] | -
arm_r_0533: hexokinase (D-fructose:ATP) (arm) | ATP + D-fructose → pmet_r_0533 | cytoplasm | - | YLR446W [A0A1G4M6F6_LACFM] or HXK1 [YFR053C] or HXK2 [A0A1G4MGK5_LACFM] | -
r_0533No1: hexokinase (D-fructose:ATP) (No1) | pmet_r_0533 + 4.9781e-06 prot_A0A1G4M6F6 → ADP + D-fructose 6-phosphate + H+ | cytoplasm | - | YLR446W [A0A1G4M6F6_LACFM] | -
r_0533No2: hexokinase (D-fructose:ATP) (No2) | pmet_r_0533 + 4.9781e-06 prot_A0A1G4MGK5 → ADP + D-fructose 6-phosphate + H+ | cytoplasm | - | HXK2 [A0A1G4MGK5_LACFM] | -
arm_r_0534: hexokinase (D-glucose:ATP) (arm) | ATP + D-glucose → pmet_r_0534 | cytoplasm | - | YLR446W [A0A1G4M6F6_LACFM] or GLK1 [YCL040W] or HXK1 [YFR053C] or HXK2 [A0A1G4MGK5_LACFM] | -
r_0534No1: hexokinase (D-glucose:ATP) (No1) | 4.9781e-06 prot_A0A1G4M6F6 + pmet_r_0534 → ADP + D-glucose 6-phosphate + H+ | cytoplasm | - | YLR446W [A0A1G4M6F6_LACFM] | -
r_0534No2: hexokinase (D-glucose:ATP) (No2) | 4.9781e-06 prot_A0A1G4MGK5 + pmet_r_0534 → ADP + D-glucose 6-phosphate + H+ | cytoplasm | - | - | -
arm_r_0535: hexokinase (D-mannose:ATP) (arm) | ATP + D-mannose → pmet_r_0535 | cytoplasm | - | YLR446W [A0A1G4M6F6_LACFM] or HXK1 [YFR053C] or HXK2 [A0A1G4MGK5_LACFM] | -
r_0535No1: hexokinase (D-mannose:ATP) (No1) | 4.9781e-06 prot_A0A1G4M6F6 + pmet_r_0535 → ADP + D-mannose 6-phosphate + H+ | cytoplasm | - | YLR446W [A0A1G4M6F6_LACFM] | -
r_0535No2: hexokinase (D-mannose:ATP) (No2) | 4.9781e-06 prot_A0A1G4MGK5 + pmet_r_0535 → ADP + D-mannose 6-phosphate + H+ | cytoplasm | - | HXK2 [A0A1G4MGK5_LACFM] | -
arm_r_0907: phosphopentomutase (arm) | alpha-D-ribose 1-phosphate(2-) → pmet_r_0907 | cytoplasm | - | PGM1 [A0A1G4ML24_LACFM] or PGM2 [YMR105C] or PRM15 [A0A1G4MHQ5_LACFM] | -
r_0907No1: phosphopentomutase (No1) | 1.7361 prot_A0A1G4ML24 + pmet_r_0907 → ribose-5-phosphate | cytoplasm | - | PGM1 [A0A1G4ML24_LACFM] | -
arm_r_0907_REV: phosphopentomutase (reversible) (arm) | ribose-5-phosphate → pmet_r_0907_REV | cytoplasm | - | PGM1 [A0A1G4ML24_LACFM] or PGM2 [YMR105C] or PRM15 [A0A1G4MHQ5_LACFM] | -
r_0907_REVNo1: phosphopentomutase (reversible) (No1) | 1.7361 prot_A0A1G4ML24 + pmet_r_0907_REV → alpha-D-ribose 1-phosphate(2-) | cytoplasm | - | PGM1 [A0A1G4ML24_LACFM] | -
r_0907_REVNo2: phosphopentomutase (reversible) (No2) | 1.7361 prot_A0A1G4MHQ5 + pmet_r_0907_REV → alpha-D-ribose 1-phosphate(2-) | cytoplasm | - | PRM15 [A0A1G4MHQ5_LACFM] | -
r_0907No2: phosphopentomutase (No2) | pmet_r_0907 + 1.7361 prot_A0A1G4MHQ5 → ribose-5-phosphate | cytoplasm | - | PRM15 [A0A1G4MHQ5_LACFM] | -